ABC transporters - Methanofollis aquaemaris
KEGG pathway maqe02010
Organism: Methanofollis aquaemaris (Prokaryotes > Archaea > Methanobacteriota > Methanofollis)
Projected from a reference pathway through KEGG orthologs, so not all of it need apply to this organism.
Class: Environmental Information Processing > Membrane transport

Interactions and regulation (reference wiring, genes placed by orthology)
Key: -> activation, -| inhibition, => induced expression, =| repressed expression, --- binding, -+- dissociation, ..> indirect effect, -/- lost interaction, ... state change.
Orthophosphate is linked to the complex of RJ40_12225 [pstB] + RJ40_12235 [pstS] (relation type not given)
Molybdate/Tungstate is linked to the complex of RJ40_03410 [wtpC] + RJ40_03405 [wtpB] + wtpA (relation type not given)
Tungstate is linked to the complex of RJ40_09235 [tupC] + RJ40_09230 [tupB] + RJ40_09225 [tupA] (relation type not given)
Alkanesulfonate is linked to the complex of RJ40_11705 [ssuB] + RJ40_11710 [ssuC] (relation type not given)
Lipo-oligosaccharide is linked to the complex of RJ40_07910 [nodI] + RJ40_07915 [nodJ] (relation type not given)
Molybdate is linked to the complex of RJ40_09260 [modC] + RJ40_09255 [modB] + modA (relation type not given)
Betaine/Choline/L-Proline is linked to the complex of RJ40_12395 [proV] + RJ40_12400 [proW] + RJ40_12405 [proX]/RJ40_12410 [proX]/RJ40_12415 [proX] (relation type not given)
Betaine/Choline/L-Proline is linked to the complex of RJ40_12015 [opuA] + RJ40_12005 [opuBD]/RJ40_12010 [opuBD] + RJ40_12020 [opuC] (relation type not given)
Zinc cation is linked to the complex of RJ40_08090 [znuC] + RJ40_08095 [znuB] + RJ40_08085 [znuA] (relation type not given)
Cobalt ion is linked to the complex of cbiQ + cbiM/RJ40_04620 [cbiM] + RJ40_03590 [cbiO]/RJ40_04635 [cbiO] + RJ40_04625 [cbiN]/RJ40_03585 [cbiN] (relation type not given)
Nickel is linked to the complex of cbiQ + cbiM/RJ40_04620 [cbiM] + RJ40_03590 [cbiO]/RJ40_04635 [cbiO] (relation type not given)
Biotin is linked to RJ40_00650 [bioY] (relation type not given)
Biotin is linked to the complex of RJ40_09355 [ecfT] + RJ40_00650 [bioY] (relation type not given)

Genes
RJ40_09225: tungsten ABC transporter substrate-binding protein [K05772]
RJ40_09230: ABC transporter permease subunit [K05773]
RJ40_09235: ABC transporter ATP-binding protein [K06857; EC 7.3.2.6]
wtpA (RJ40_03060): tungstate ABC transporter substrate-binding protein WtpA [K15495]
wtpA (RJ40_03400): tungstate ABC transporter substrate-binding protein WtpA [K15495]
RJ40_03405: ABC transporter permease subunit [K15496]
RJ40_03410: ABC transporter ATP-binding protein [K15497; EC 7.3.2.5, 7.3.2.6]
RJ40_11710: ABC transporter permease [K15554]
RJ40_11705: ABC transporter ATP-binding protein [K15555; EC 7.6.2.14]
modA (RJ40_09245): molybdate ABC transporter substrate-binding protein [K02020]
RJ40_09255: ABC transporter permease subunit [K02018]
RJ40_09260: ATP-binding cassette domain-containing protein [K02017; EC 7.3.2.5]
RJ40_12405: glycine betaine ABC transporter substrate-binding protein [K02002]
RJ40_12410: glycine betaine ABC transporter substrate-binding protein [K02002]
RJ40_12415: glycine betaine ABC transporter substrate-binding protein [K02002]
RJ40_12400: proline/glycine betaine ABC transporter permease [K02001]
RJ40_12395: glycine betaine/L-proline ABC transporter ATP-binding protein [K02000; EC 7.6.2.9]
RJ40_12020: glycine/betaine ABC transporter substrate-binding protein [K05845]
RJ40_12005: ABC transporter permease [K05846]
RJ40_12010: ABC transporter permease [K05846]
RJ40_12015: ATP-binding cassette domain-containing protein [K05847; EC 7.6.2.9]
RJ40_12235: phosphate ABC transporter substrate-binding protein [K02040]
RJ40_12225: phosphate ABC transporter ATP-binding protein [K02036; EC 7.3.2.1]
RJ40_08085: zinc ABC transporter substrate-binding protein [K09815]
RJ40_08095: metal ABC transporter permease [K09816]
RJ40_08090: metal ABC transporter ATP-binding protein [K09817; EC 7.2.2.20]
RJ40_04625: energy-coupling factor ABC transporter substrate-binding protein [K02009]
RJ40_03585: cobalamin biosynthesis protein CbiN [K02009]
cbiM (RJ40_03580): cobalt transporter CbiM [K02007]
RJ40_04620: energy-coupling factor ABC transporter permease [K02007]
cbiQ (RJ40_04630): cobalt ECF transporter T component CbiQ [K02008]
cbiQ (RJ40_03595): cobalt ECF transporter T component CbiQ [K02008]
RJ40_03590: ATP-binding cassette domain-containing protein [K02006]
RJ40_04635: ATP-binding cassette domain-containing protein [K02006]
RJ40_00650: biotin transporter BioY [K03523]
RJ40_09355: energy-coupling factor transporter transmembrane protein EcfT [K16785]
RJ40_07915: ABC transporter permease [K09694]
RJ40_07910: ABC transporter ATP-binding protein [K09695]
RJ40_01505: ABC transporter ATP-binding protein [K14698; EC 7.-.-.-]
RJ40_01500: ABC transporter ATP-binding protein [K14699; EC 7.-.-.-]
